Protein homeostasis > ubiquitin-proteasome system > membrane-associated protein degradation > ER-associated protein degradation (ERAD)
Beta vulgaris, MapMan bin assignment (PLAZA 5.0)

Identifier: 19.2.4.2
Parent bin: Protein homeostasis > ubiquitin-proteasome system > membrane-associated protein degradation
Child terms with annotated genes: Protein homeostasis > ubiquitin-proteasome system > membrane-associated protein degradation > ER-associated protein degradation (ERAD) > HRD1 E3 ubiquitin ligase complex (7); Protein homeostasis > ubiquitin-proteasome system > membrane-associated protein degradation > ER-associated protein degradation (ERAD) > substrate extraction (3); Protein homeostasis > ubiquitin-proteasome system > membrane-associated protein degradation > ER-associated protein degradation (ERAD) > substrate processing (4); Protein homeostasis > ubiquitin-proteasome system > membrane-associated protein degradation > ER-associated protein degradation (ERAD) > delivery to proteasome (5)

Protein homeostasis > ubiquitin-proteasome system > membrane-associated protein degradation > ER-associated protein degradation (ERAD) > HRD1 E3 ubiquitin ligase complex (7):
EL10Ac3g05086, EL10Ac5g12360, EL10Ac7g15988, EL10Ac7g15989, EL10Ac8g18332, EL10Ac8g18781, EL10Ac8g19505

Protein homeostasis > ubiquitin-proteasome system > membrane-associated protein degradation > ER-associated protein degradation (ERAD) > substrate extraction (3):
EL10Ac8g20026, EL10Ac5g10455, EL10Ac8g18359

Protein homeostasis > ubiquitin-proteasome system > membrane-associated protein degradation > ER-associated protein degradation (ERAD) > substrate processing (4):
EL10Ac9g21762, EL10Ac6g13609, EL10Ac4g09118, EL10Ac2g03047

Protein homeostasis > ubiquitin-proteasome system > membrane-associated protein degradation > ER-associated protein degradation (ERAD) > delivery to proteasome (5):
EL10Ac2g04585, EL10Ac3g06320, EL10Ac4g07509, EL10Ac6g14429, EL10Ac9g21246
